Pathway: Aminoacyl-tRNA biosynthesis - Prunus dulcis (almond)
KEGG pathway pdul00970
Organism: Prunus dulcis (almond) (Eukaryotes > Plants > Eudicots > Rose family)
The steps and any description are KEGG's general ones. This genome's genes are matched to them by orthology.
Only part of this genome's gene assignments is listed here.
Class: Genetic Information Processing > Translation

Reactions
  L-Tyrosine => L-Tyrosyl-tRNA(Tyr). ATP + L-Tyrosine + tRNA(Tyr) <=> AMP + Diphosphate + L-Tyrosyl-tRNA(Tyr) (R02918, EC 6.1.1.1). Catalysed by tyrosyl-tRNA synthetase: 117616356, 117628096, 117628602.
  L-Alanine => L-Alanyl-tRNA. ATP + L-Alanine + tRNA(Ala) <=> AMP + Diphosphate + L-Alanyl-tRNA (R03038, EC 6.1.1.7). Catalysed by alanyl-tRNA synthetase: 117627978, 117637802.
  L-Arginine => L-Arginyl-tRNA(Arg). ATP + L-Arginine + tRNA(Arg) <=> AMP + Diphosphate + L-Arginyl-tRNA(Arg) (R03646, EC 6.1.1.19). Catalysed by arginyl-tRNA synthetase: 117635018.
  L-Asparagine => L-Asparaginyl-tRNA(Asn). ATP + L-Asparagine + tRNA(Asn) <=> AMP + Diphosphate + L-Asparaginyl-tRNA(Asn) (R03648, EC 6.1.1.22). Catalysed by asparaginyl-tRNA synthetase: 117613262, 117624693, 117625549, 117627707, 117634472, 117637182.
  L-Asparaginyl-tRNA(Asn) => L-Aspartyl-tRNA(Asn). L-Asparaginyl-tRNA(Asn) + L-Glutamate + Orthophosphate + ADP <=> L-Aspartyl-tRNA(Asn) + L-Glutamine + ATP + H2O (R04212, EC 6.3.5.6). Catalysed by aspartyl-tRNA(Asn)/glutamyl-tRNA(Gln) amidotransferase subunit A: 117613490, 117623412, 117623455; aspartyl-tRNA(Asn)/glutamyl-tRNA(Gln) amidotransferase subunit B: 117615694; aspartyl-tRNA(Asn)/glutamyl-tRNA(Gln) amidotransferase subunit C: 117618839.
  L-Cysteine => L-Cysteinyl-tRNA(Cys). ATP + L-Cysteine + tRNA(Cys) <=> AMP + Diphosphate + L-Cysteinyl-tRNA(Cys) (R03650, EC 6.1.1.16). Catalysed by cysteinyl-tRNA synthetase: 117614802, 117622546.
  L-Glutamine => Glutaminyl-tRNA. ATP + L-Glutamine + tRNA(Gln) <=> AMP + Diphosphate + Glutaminyl-tRNA (R03652, EC 6.1.1.18). Catalysed by glutaminyl-tRNA synthetase: 117613952.
  Glutaminyl-tRNA => L-Glutamyl-tRNA(Gln). Glutaminyl-tRNA + L-Glutamate + Orthophosphate + ADP <=> L-Glutamyl-tRNA(Gln) + L-Glutamine + ATP + H2O (R03905, EC 6.3.5.7). Catalysed by aspartyl-tRNA(Asn)/glutamyl-tRNA(Gln) amidotransferase subunit A: 117613490, 117623412, 117623455; aspartyl-tRNA(Asn)/glutamyl-tRNA(Gln) amidotransferase subunit B: 117615694; aspartyl-tRNA(Asn)/glutamyl-tRNA(Gln) amidotransferase subunit C: 117618839.
  Glycine => Glycyl-tRNA(Gly). ATP + Glycine + tRNA(Gly) <=> AMP + Diphosphate + Glycyl-tRNA(Gly) (R03654, EC 6.1.1.14). Catalysed by glycyl-tRNA synthetase: 117614816; glycyl-tRNA synthetase: 117619305.
  L-Histidine => L-Histidyl-tRNA(His). ATP + L-Histidine + tRNA(His) <=> AMP + Diphosphate + L-Histidyl-tRNA(His) (R03655, EC 6.1.1.21). Catalysed by histidyl-tRNA synthetase: 117632017, 117637149.
  L-Isoleucine => L-Isoleucyl-tRNA(Ile). ATP + L-Isoleucine + tRNA(Ile) <=> AMP + Diphosphate + L-Isoleucyl-tRNA(Ile) (R03656, EC 6.1.1.5). Catalysed by isoleucyl-tRNA synthetase: 117614119, 117633249.
  L-Leucine => L-Leucyl-tRNA. ATP + L-Leucine + tRNA(Leu) <=> AMP + Diphosphate + L-Leucyl-tRNA (R03657, EC 6.1.1.4). Catalysed by leucyl-tRNA synthetase: 117623941, 117626808.
  L-Lysine => L-Lysyl-tRNA. ATP + L-Lysine + tRNA(Lys) <=> AMP + Diphosphate + L-Lysyl-tRNA (R03658, EC 6.1.1.6). Catalysed by lysyl-tRNA synthetase, class II: 117623321, 117630729, 117633028.
  L-Methionine => L-Methionyl-tRNA. ATP + L-Methionine + tRNA(Met) <=> AMP + Diphosphate + L-Methionyl-tRNA (R03659, EC 6.1.1.10). Catalysed by methionyl-tRNA synthetase: 117615503, 117618551, 117619090, 117620115, 117637899.
  L-Methionyl-tRNA + 10-Formyltetrahydrofolate <=> Tetrahydrofolate + N-Formylmethionyl-tRNA (R03940, EC 2.1.2.9). Catalysed by methionyl-tRNA formyltransferase: 117622288.
  L-Phenylalanine => L-Phenylalanyl-tRNA(Phe). ATP + L-Phenylalanine + tRNA(Phe) <=> AMP + Diphosphate + L-Phenylalanyl-tRNA(Phe) (R03660, EC 6.1.1.20). Catalysed by phenylalanyl-tRNA synthetase alpha chain: 117626461, 117637842; phenylalanyl-tRNA synthetase beta chain: 117627751, 117628587.
  L-Proline => L-Prolyl-tRNA(Pro). ATP + L-Proline + tRNA(Pro) <=> AMP + Diphosphate + L-Prolyl-tRNA(Pro) (R03661, EC 6.1.1.15). Catalysed by prolyl-tRNA synthetase: 117614576, 117628667, 117637906.
  L-Serine => L-Seryl-tRNA(Ser). ATP + L-Serine + tRNA(Ser) <=> AMP + Diphosphate + L-Seryl-tRNA(Ser) (R03662, EC 6.1.1.11). Catalysed by seryl-tRNA synthetase: 117624595, 117631976.
  L-Threonine => L-Threonyl-tRNA(Thr). ATP + L-Threonine + tRNA(Thr) <=> AMP + Diphosphate + L-Threonyl-tRNA(Thr) (R03663, EC 6.1.1.3). Catalysed by threonyl-tRNA synthetase: 117612226, 117614511, 117620976.
  L-Tryptophan => L-Tryptophanyl-tRNA(Trp). ATP + L-Tryptophan + tRNA(Trp) <=> AMP + Diphosphate + L-Tryptophanyl-tRNA(Trp) (R03664, EC 6.1.1.2). Catalysed by tryptophanyl-tRNA synthetase: 117615512, 117634261, 117634896.
  L-Valine => L-Valyl-tRNA(Val). ATP + L-Valine + tRNA(Val) <=> AMP + Diphosphate + L-Valyl-tRNA(Val) (R03665, EC 6.1.1.9). Catalysed by valyl-tRNA synthetase: 117616564, 117617139, 117621313, 117624424.
  L-Aspartate => L-Aspartyl-tRNA(Asp). tRNA(Asp) + L-Aspartate + ATP <=> L-Aspartyl-tRNA(Asp) + Diphosphate + AMP (R05577, EC 6.1.1.12). Catalysed by aspartyl-tRNA synthetase: 117638802; aspartyl-tRNA synthetase: 117615128.
  L-Glutamate => L-Glutamyl-tRNA(Glu). tRNA(Glu) + L-Glutamate + ATP <=> L-Glutamyl-tRNA(Glu) + Diphosphate + AMP (R05578, EC 6.1.1.17). Catalysed by glutamyl-tRNA synthetase: 117631629, 117637719.
  L-Serine => L-Seryl-tRNA(Sec). ATP + L-Serine + tRNA(Sec) <=> AMP + Diphosphate + L-Seryl-tRNA(Sec) (R08218, EC 6.1.1.11). Catalysed by seryl-tRNA synthetase: 117624595, 117631976.

Other genes on the map
  trnA-UGC (32882967): tRNA Ala [K14218]
  trnA-UGC (32883037): tRNA Ala [K14218]
  trnR-ACG (32882972): tRNA Arg [K14219]
  trnR-UCU (32883024): tRNA Arg [K14219]
  trnR-ACG (32883048): tRNA Arg [K14219]
  trnN-GUU (32882935): tRNA Asn [K14220]
  trnN-GUU (32883036): tRNA Asn [K14220]
  trnD-GUC (32883020): tRNA Asp [K14221]
  trnC-GCA (32882937): tRNA Cys [K14222]
  trnQ-UUG (32882963): tRNA Gln [K14223]
  trnE-UUC (32883026): tRNA Glu [K14224]
  trnG-UCC (32883007): tRNA Gly [K14225]
  trnI-GAU (32882973): tRNA Ile [K14227]
  trnI-GAU (32883046): tRNA Ile [K14227]
  trnL-CAA (32882933): tRNA Leu [K14228]
  trnL-CAA (32882944): tRNA Leu [K14228]
  trnL-UAG (32883009): tRNA Leu [K14228]
  trnL-UAA (32883040): tRNA Leu [K14228]
  trnK-UUU (32882964): tRNA Lys [K14229]
  trnI-CAU (32882934): tRNA Met [K14230]
  trnM-CAU (32882978): tRNA Met [K14230]
  trnI-CAU (32882998): tRNA Met [K14230]
  trnfM-CAU (32883050): tRNA Met [K14230]
  trnF-GAA (32882981): tRNA Phe [K14231]
  trnP-UGG (32883033): tRNA Pro [K14232]
  trnP-GGG (32883034): tRNA Pro [K14232]
  trnS-GGA (32882947): tRNA Ser [K14233]
  trnS-UGA (32882957): tRNA Ser [K14233]
  trnS-GCU (32883018): tRNA Ser [K14233]
  trnT-UGU (32882980): tRNA Thr [K14234]
  trnT-GGU (32883039): tRNA Thr [K14234]
  trnW-CCA (32883016): tRNA Trp [K14235]
  trnY-GUA (32883031): tRNA Tyr [K14236]
  trnV-GAC (32882968): tRNA Val [K14237]
  trnV-GAC (32882986): tRNA Val [K14237]
  trnV-UAC (32882993): tRNA Val [K14237]
